# Solute transport > carrier-mediated transport > MFS superfamily > DHA-1 family > phosphate transporter (PHT5)

Organism: Oryza alta
Source: MapMan bin assignment (PLAZA 5.0)

Genes assigned to this bin (10):
- GWHGAZTO020085
- GWHGAZTO031005
- GWHGAZTO036736
- GWHGAZTO052342
- GWHGAZTO052343
- GWHGAZTO071740
- GWHGAZTO071741
- GWHGAZTO080682
- GWHGAZTO085642
- GWHGAZTO098745

Identifier: 24.2.2.2.3
Parent bin: Solute transport > carrier-mediated transport > MFS superfamily > DHA-1 family
